Organism: Populus trichocarpa
Source: PlantGSEA

Genes (2):
Potri.001G048100 Potri.003G180000

Set: KEGG_MRNA_EXPORT_FACTOR
mRNA export factor
